Organism: Arabidopsis thaliana
Source: MapMan bin assignment (PLAZA 5.0)

Genes assigned to this bin (1):
- MURE (ALBINO OR PALE-GREEN 13)

MapMan bin: RNA biosynthesis > organelle machinery > RNA polymerase activities > plastid-encoded RNA polymerase (PEP) complex > essential co-factor components > component PAP11/MURE
Identifier: 15.6.1.2.2.11
Parent bin: RNA biosynthesis > organelle machinery > RNA polymerase activities > plastid-encoded RNA polymerase (PEP) complex > essential co-factor components
